One subsystem of EMBL GEMs Planifilum fulgidum DSM 44945, a genome-scale metabolic model of Planifilum fulgidum DSM 44945: 96 reactions and 89 genes.
The model file names no subsystems; reactions are grouped by the subsystem or pathway that their identifiers have in BiGG, VMH, KEGG or MetaCyc, so a group may be only a fragment of its pathway.

1. 4-Hydroxy-L-threonine kinase, EC 2.7.1
   4-Hydroxy-L-threonine + ATP -> ADP + H+ + O-Phospho-4-hydroxy-L-threonine  (cytosol)

2. Pyridoxine 5'-phosphate synthase
   1-deoxy-D-xylulose 5-phosphate + Nicotinamide adenine dinucleotide + O-Phospho-4-hydroxy-L-threonine -> CO2 + H+ + 2 H2O + Nicotinamide adenine dinucleotide - reduced + Pyridoxine 5'-phosphate + Phosphate  (cytosol)
   Genes: WP_092036567.1

3. Pyridoxine 5'-phosphate oxidase, EC 1.4.3.5
   O2 + Pyridoxine 5'-phosphate -> Hydrogen peroxide + Pyridoxal 5'-phosphate  (cytosol)
   Genes: WP_092038141.1

4. Alanine transaminase
   L-Alanine + Pyridoxal 5'-phosphate -> Pyridoxamine 5'-phosphate + Pyruvate  (cytosol)

5. Pyridoxamine 5'-phosphate oxidase, EC 1.4.3.5
   H2O + O2 + Pyridoxamine 5'-phosphate -> Hydrogen peroxide + Ammonium + Pyridoxal 5'-phosphate  (cytosol)
   Genes: WP_092038141.1

6. 1-deoxy-D-xylulose 5-phosphate synthase, EC 2.2.1.7
   Glyceraldehyde 3-phosphate + H+ + Pyruvate -> CO2 + 1-deoxy-D-xylulose 5-phosphate  (cytosol)
   Genes: WP_092035847.1

7. 1-deoxy-D-xylulose reductoisomerase, EC 1.1.1.267
   1-deoxy-D-xylulose 5-phosphate + H+ + Nicotinamide adenine dinucleotide phosphate - reduced -> 2-C-methyl-D-erythritol 4-phosphate + Nicotinamide adenine dinucleotide phosphate  (cytosol)
   Genes: WP_092037922.1

8. 2-C-methyl-D-erythritol 4-phosphate cytidylyltransferase, EC 2.7.7.60
   2-C-methyl-D-erythritol 4-phosphate + CTP + H+ -> 4-(cytidine 5'-diphospho)-2-C-methyl-D-erythritol + Diphosphate  (cytosol)
   Genes: WP_092039416.1

9. 4-(cytidine 5'-diphospho)-2-C-methyl-D-erythritol kinase, EC 2.7.1.148
   4-(cytidine 5'-diphospho)-2-C-methyl-D-erythritol + ATP -> 2-phospho-4-(cytidine 5'-diphospho)-2-C-methyl-D-erythritol + ADP + H+  (cytosol)
   Genes: WP_092039151.1

10. 2-C-methyl-D-erythritol 2,4-cyclodiphosphate synthase, EC 4.6.1.12
   2-phospho-4-(cytidine 5'-diphospho)-2-C-methyl-D-erythritol -> 2-C-methyl-D-erythritol 2,4-cyclodiphosphate + CMP  (cytosol)
   Genes: WP_092039282.1

11. 2C-methyl-D-erythritol 2,4 cyclodiphosphate dehydratase
   2-C-methyl-D-erythritol 2,4-cyclodiphosphate + Nicotinamide adenine dinucleotide - reduced -> 1-hydroxy-2-methyl-2-(E)-butenyl 4-diphosphate + H2O + Nicotinamide adenine dinucleotide  (cytosol)
   Genes: WP_092035496.1

12. 1-hydroxy-2-methyl-2-(E)-butenyl 4-diphosphate reductase (dmpp), EC 1.17.1.2
   H+ + 1-hydroxy-2-methyl-2-(E)-butenyl 4-diphosphate + Nicotinamide adenine dinucleotide - reduced -> Dimethylallyl diphosphate + H2O + Nicotinamide adenine dinucleotide  (cytosol)
   Genes: WP_092035927.1 or WP_092038966.1

13. Dimethylallyltranstransferase, EC 2.5.1.1
   Dimethylallyl diphosphate + Isopentenyl diphosphate -> Geranyl diphosphate + Diphosphate  (cytosol)
   Genes: WP_092035845.1

14. Geranyltranstransferase, EC 2.5.1.10
   Geranyl diphosphate + Isopentenyl diphosphate -> Farnesyl diphosphate + Diphosphate  (cytosol)
   Genes: WP_092035845.1

15. Heme O synthase, EC 2.5.1.-
   Farnesyl diphosphate + H2O + Protoheme -> Heme O + Diphosphate  (cytosol)
   Genes: WP_092039750.1

16. Octaprenyl pyrophosphate synthase, EC 2.5.1.90
   Farnesyl diphosphate + 5 Isopentenyl diphosphate -> All-trans-Octaprenyl diphosphate + 5 Diphosphate  (cytosol)

17. 1,4-dihydroxy-2-naphthoate octaprenyltransferase, EC 2.5.1.74
   1,4-Dihydroxy-2-naphthoate + H+ + All-trans-Octaprenyl diphosphate -> 2-Demethylmenaquinol 8 + CO2 + Diphosphate  (cytosol)
   Genes: WP_092035942.1 and WP_092036008.1

18. Hydroxybenzoate octaprenyltransferase, EC 2.5.1.39
   4-Hydroxybenzoate + All-trans-Octaprenyl diphosphate -> 3-Octaprenyl-4-hydroxybenzoate + Diphosphate  (cytosol)

19. Octaprenyl-hydroxybenzoate decarboxylase, EC 4.1.1.98
   3-Octaprenyl-4-hydroxybenzoate + H+ -> 2-Octaprenylphenol + CO2  (cytosol)
   Genes: WP_092038231.1

20. 2-Octaprenylphenol hydroxylase
   2-Octaprenylphenol + 0.5 O2 -> 2-Octaprenyl-6-hydroxyphenol  (cytosol)
   Genes: WP_092037517.1

21. Undecaprenyl diphosphate synthase, EC 2.5.1, 2.5.1.31, 2.5.1.
   Farnesyl diphosphate + 8 Isopentenyl diphosphate -> 8 Diphosphate + Undecaprenyl diphosphate  (cytosol)

22. Isopentenyl-diphosphate D-isomerase, EC 5.3.3.2
   Isopentenyl diphosphate <-> Dimethylallyl diphosphate  (cytosol)
   Genes: WP_092035289.1

23. 1-hydroxy-2-methyl-2-(E)-butenyl 4-diphosphate reductase (ipdp), EC 1.17.1.2
   H+ + 1-hydroxy-2-methyl-2-(E)-butenyl 4-diphosphate + Nicotinamide adenine dinucleotide - reduced -> H2O + Isopentenyl diphosphate + Nicotinamide adenine dinucleotide  (cytosol)
   Genes: WP_092035927.1 or WP_092038966.1

24. Thiazole phosphate synthesis
   ATP + L-Cysteine + 1-deoxy-D-xylulose 5-phosphate + L-Tyrosine -> 4-Methyl-5-(2-phosphoethyl)-thiazole + L-Alanine + AMP + CO2 + H+ + H2O + Diphosphate + 4-Hydroxy-benzyl alcohol  (cytosol)
   Genes: WP_092035547.1

25. Thiamine-phosphate diphosphorylase, EC 2.5.1.3
   2-Methyl-4-amino-5-hydroxymethylpyrimidine diphosphate + 4-Methyl-5-(2-phosphoethyl)-thiazole + H+ -> Diphosphate + Thiamin monophosphate  (cytosol)
   Genes: WP_092036784.1 or WP_092036786.1

26. Thiamine-phosphate kinase, EC 2.7.4.16
   ATP + Thiamin monophosphate -> ADP + Thiamine diphosphate  (cytosol)

27. Acidphosphatase, EC 3.1.3.2
   2 H2O + Thiamine diphosphate -> H+ + 2 Phosphate + Thiamin  (cytosol)

28. Thiazole phosphate synthesis
   ATP + Dehydroglycine + 1-deoxy-D-xylulose 5-phosphate + H+ + IscS with bound sulfur + Nicotinamide adenine dinucleotide phosphate - reduced -> 4-Methyl-5-(2-phosphoethyl)-thiazole + AMP + CO2 + 2 H2O + IscS sulfur acceptor protein + Nicotinamide adenine dinucleotide phosphate + Diphosphate  (cytosol)
   Genes: (WP_092035408.1 and WP_092035549.1 and WP_092035645.1 and WP_092038184.1) or (WP_092035549.1 and WP_092035643.1 and WP_092035645.1 and WP_092038184.1)

29. ISC Cysteine desulfuration
   L-Cysteine + IscS sulfur acceptor protein -> L-Alanine + IscS with bound sulfur  (cytosol)
   Genes: WP_092035408.1 or WP_092035643.1

30. 4-aminobenzoate synthase, EC 4.1.3.38
   4-amino-4-deoxychorismate -> 4-Aminobenzoate + H+ + Pyruvate  (cytosol)
   Genes: WP_092035394.1

31. Dihydropteroate synthase, EC 2.5.1.15
   4-Aminobenzoate + 6-hydroxymethyl-dihydropterin pyrophosphate -> Dihydropteroate + Diphosphate  (cytosol)
   Genes: WP_092039133.1

32. Dihydrofolate synthase, EC 6.3.2.17
   ATP + Dihydropteroate + L-Glutamate -> ADP + 7,8-Dihydrofolate + H+ + Phosphate  (cytosol)
   Genes: WP_092037064.1

33. Dihydrofolate reductase, EC 1.5.1.3
   7,8-Dihydrofolate + H+ + Nicotinamide adenine dinucleotide phosphate - reduced <-> Nicotinamide adenine dinucleotide phosphate + 5,6,7,8-Tetrahydrofolate  (cytosol)
   Genes: WP_092038159.1

34. S-adenosylmethione:2-demethylmenaquinone methyltransferase
   2-Demethylmenaquinone 8 + S-Adenosyl-L-methionine -> S-Adenosyl-L-homocysteine + H+ + Menaquinone 8  (cytosol)
   Genes: WP_092037069.1 or WP_092037933.1 or WP_092038346.1 or WP_092040756.1

35. Aspartate 1-decarboxylase, EC 4.1.1.15
   L-Aspartate + H+ -> Beta-Alanine + CO2  (cytosol)
   Genes: WP_092035973.1

36. Pantothenate synthase, EC 6.3.2.1
   Beta-Alanine + ATP + (R)-Pantoate -> AMP + H+ + (R)-Pantothenate + Diphosphate  (cytosol)
   Genes: WP_092035972.1

37. Pantothenate kinase, EC 2.7.1.33
   ATP + (R)-Pantothenate -> D-4'-Phosphopantothenate + ADP + H+  (cytosol)
   Genes: WP_092039120.1

38. L-aspartate oxidase
   L-Aspartate + Ubiquinone-8 -> H+ + Iminoaspartate + Ubiquinol-8  (cytosol)

39. Quinolinate synthase, EC 2.5.1.72
   Dihydroxyacetone phosphate + Iminoaspartate -> 2 H2O + Phosphate + Quinolinate  (cytosol)

40. Nicotinate-nucleotide diphosphorylase (carboxylating), EC 2.4.2.19
   2 H+ + 5-Phospho-alpha-D-ribose 1-diphosphate + Quinolinate -> CO2 + Nicotinate D-ribonucleotide + Diphosphate  (cytosol)

41. 3,4-Dihydroxy-2-butanone-4-phosphate synthase, EC 4.1.99.12
   D-Ribulose 5-phosphate -> 3,4-dihydroxy-2-butanone 4-phosphate + Formate + H+  (cytosol)
   Genes: WP_092035901.1

42. Riboflavin synthase, EC 2.5.1.78
   4-(1-D-Ribitylamino)-5-aminouracil + 3,4-dihydroxy-2-butanone 4-phosphate -> 6,7-Dimethyl-8-(1-D-ribityl)lumazine + 2 H2O + Phosphate  (cytosol)
   Genes: WP_092035902.1 or (WP_092035900.1 and WP_092035902.1)

43. Riboflavin synthase, EC 2.5.1.9
   2 6,7-Dimethyl-8-(1-D-ribityl)lumazine -> 4-(1-D-Ribitylamino)-5-aminouracil + Riboflavin  (cytosol)
   Genes: WP_092035902.1 or (WP_092035900.1 and WP_092035902.1)

44. Riboflavin kinase, EC 2.7.1.26
   ATP + Riboflavin -> ADP + FMN + H+  (cytosol)
   Genes: WP_092037987.1

45. FMN adenylyltransferase, EC 2.7.7.2
   ATP + FMN + H+ -> Flavin adenine dinucleotide oxidized + Diphosphate  (cytosol)
   Genes: WP_092037987.1

46. FMN reductase, EC 1.5.1.42
   FMN + H+ + Nicotinamide adenine dinucleotide - reduced -> Reduced FMN + Nicotinamide adenine dinucleotide  (cytosol)
   Genes: WP_092040255.1 or WP_092041733.1

47. FMN reductase, EC 1.5.1.39
   FMN + H+ + Nicotinamide adenine dinucleotide phosphate - reduced -> Reduced FMN + Nicotinamide adenine dinucleotide phosphate  (cytosol)
   Genes: WP_092041733.1

48. FAD reductase, EC 1.5.1.45
   Flavin adenine dinucleotide oxidized + H+ + Nicotinamide adenine dinucleotide - reduced -> Flavin adenine dinucleotide reduced + Nicotinamide adenine dinucleotide  (cytosol)
   Genes: WP_092037655.1

49. Glutathione oxidoreductase, EC 1.8.1.7
   Oxidized glutathione + H+ + Nicotinamide adenine dinucleotide phosphate - reduced <-> 2 Reduced glutathione + Nicotinamide adenine dinucleotide phosphate  (cytosol)

50. GTP cyclohydrolase I, EC 3.5.4.16
   GTP + H2O -> 2-Amino-4-hydroxy-6-(erythro-1,2,3-trihydroxypropyl)dihydropteridine triphosphate + Formate + H+  (cytosol)
   Genes: WP_092035525.1 or WP_092035939.1

51. Dihydroneopterin triphosphate pyrophosphatase, EC 3.6.1.67
   2-Amino-4-hydroxy-6-(erythro-1,2,3-trihydroxypropyl)dihydropteridine triphosphate + H2O -> Dihydroneopterin monophosphate + H+ + Diphosphate  (cytosol)
   Genes: WP_092035344.1 or WP_092036612.1 or WP_092040707.1 or WP_092041200.1

52. Dihydroneopterin monophosphate dephosphorylase, EC 3.6.1.-
   Dihydroneopterin monophosphate + H2O -> Dihydroneopterin + Phosphate  (cytosol)
   Genes: WP_092036612.1 or WP_092038327.1 or WP_092039863.1 or WP_092040707.1

53. Dihydroneopterin aldolase reversible, EC 4.1.2.25
   Dihydroneopterin <-> 6-hydroxymethyl dihydropterin + Glycolaldehyde  (cytosol)
   Genes: WP_092036202.1

54. 6-hydroxymethyl-dihydropterin pyrophosphokinase, EC 2.7.6.3
   6-hydroxymethyl dihydropterin + ATP -> 6-hydroxymethyl-dihydropterin pyrophosphate + AMP + H+  (cytosol)
   Genes: WP_092039137.1

55. GTP cyclohydrolase II (25drapp), EC 3.5.4.25
   GTP + 3 H2O -> 2,5-Diamino-6-(ribosylamino)-4-(3H)-pyrimidinone 5'-phosphate + Formate + 2 H+ + Diphosphate  (cytosol)

56. Diaminohydroxyphosphoribosylaminopryrimidine deaminase (25drapp), EC 3.5.4.26
   2,5-Diamino-6-(ribosylamino)-4-(3H)-pyrimidinone 5'-phosphate + H+ + H2O -> 5-Amino-6-(5'-phosphoribosylamino)uracil + Ammonium  (cytosol)
   Genes: WP_092035899.1 or WP_092039619.1

57. 5-amino-6-(5-phosphoribosylamino)uracil reductase, EC 1.1.1.193
   5-Amino-6-(5'-phosphoribosylamino)uracil + H+ + Nicotinamide adenine dinucleotide phosphate - reduced -> 5-Amino-6-(5'-phosphoribitylamino)uracil + Nicotinamide adenine dinucleotide phosphate  (cytosol)
   Genes: WP_092035899.1 or WP_092039619.1

58. Pyrimidine phosphatase, EC 3.1.3.-
   5-Amino-6-(5'-phosphoribitylamino)uracil + H2O -> 4-(1-D-Ribitylamino)-5-aminouracil + Phosphate  (cytosol)

59. GTP diphosphokinase, EC 2.7.6.5
   ATP + GTP -> AMP + Guanosine 3'-diphosphate 5'-triphosphate + H+  (cytosol)
   Genes: WP_092035451.1

60. Guanosine 3'-diphosphate 5'-triphosphate 3'-diphosphatase, EC 3.1.7.2
   Guanosine 3'-diphosphate 5'-triphosphate + H2O -> GTP + Diphosphate  (cytosol)

61. Hydroxyethylthiazole kinase, EC 2.7.1.50
   4-Methyl-5-(2-hydroxyethyl)-thiazole + ATP -> 4-Methyl-5-(2-phosphoethyl)-thiazole + ADP + H+  (cytosol)
   Genes: WP_092035500.1

62. Hydroxymethylpyrimidine kinase (ATP), EC 2.7.1.49
   4-Amino-5-hydroxymethyl-2-methylpyrimidine + ATP -> 4-Amino-2-methyl-5-phosphomethylpyrimidine + ADP + H+  (cytosol)
   Genes: WP_092036786.1

63. Phosphomethylpyrimidine kinase, EC 2.7.4.7
   4-Amino-2-methyl-5-phosphomethylpyrimidine + ATP -> 2-Methyl-4-amino-5-hydroxymethylpyrimidine diphosphate + ADP  (cytosol)
   Genes: WP_092036786.1

64. Isochorismate synthase, EC 5.4.4.2
   Chorismate <-> Isochorismate  (cytosol)

65. 3-methyl-2-oxobutanoate hydroxymethyltransferase, EC 2.1.2.11
   3-Methyl-2-oxobutanoate + H2O + 5,10-Methylenetetrahydrofolate -> 2-Dehydropantoate + 5,6,7,8-Tetrahydrofolate  (cytosol)
   Genes: WP_092035971.1

66. 2-dehydropantoate 2-reductase, EC 1.1.1.169
   2-Dehydropantoate + H+ + Nicotinamide adenine dinucleotide phosphate - reduced -> Nicotinamide adenine dinucleotide phosphate + (R)-Pantoate  (cytosol)
   Genes: WP_092035768.1 or WP_092036767.1 or WP_092041668.1

67. NAD diphosphatase, EC 3.6.1.9
   H2O + Nicotinamide adenine dinucleotide -> AMP + 2 H+ + NMN  (cytosol)
   Genes: WP_092035741.1 or WP_092038327.1

68. Nicotinamide-nucleotide adenylyltransferase, EC 2.7.7.18
   ATP + H+ + NMN -> Nicotinamide adenine dinucleotide + Diphosphate  (cytosol)
   Genes: WP_092035292.1

69. NAD kinase, EC 2.7.1.23
   ATP + Nicotinamide adenine dinucleotide -> ADP + H+ + Nicotinamide adenine dinucleotide phosphate  (cytosol)
   Genes: WP_092035850.1

70. NAD nucleosidase, EC 3.5.1.-
   H2O + Nicotinamide adenine dinucleotide -> ADPribose + H+ + Nicotinamide  (cytosol)

71. NAD synthase (nh3), EC 6.3.1.5
   ATP + Deamino-NAD+ + Ammonium -> AMP + H+ + Nicotinamide adenine dinucleotide + Diphosphate  (cytosol)
   Genes: WP_092036626.1 or (WP_092037139.1 and WP_092037207.1)

72. Phosphopantothenoylcysteine decarboxylase, EC 4.1.1.36
   N-((R)-4-Phosphopantothenoyl)-L-cysteine + H+ -> CO2 + Pantetheine 4'-phosphate  (cytosol)
   Genes: WP_092041356.1

73. Pantetheine-phosphate adenylyltransferase, EC 2.7.7.3
   ATP + H+ + Pantetheine 4'-phosphate -> Dephospho-CoA + Diphosphate  (cytosol)
   Genes: WP_092040050.1

74. Dephospho-CoA kinase, EC 2.7.1.24
   ATP + Dephospho-CoA -> ADP + Coenzyme A + H+  (cytosol)
   Genes: WP_092036719.1 or WP_092039156.1

75. Pyridoxal kinase, EC 2.7.1.35
   ATP + Pyridoxal -> ADP + H+ + Pyridoxal 5'-phosphate  (cytosol)

76. Ribosylnicotinamide kinase, EC 2.7.1.22
   ATP + N Ribosylnicotinamide C11H15N2O5 -> ADP + H+ + NMN  (cytosol)
   Genes: WP_092035873.1

77. O-succinylbenzoate-CoA synthase, EC 4.2.1.113
   2-Succinyl-6-hydroxy-2,4-cyclohexadiene-1-carboxylate -> H2O + O-Succinylbenzoate  (cytosol)
   Genes: WP_092038897.1

78. O-succinylbenzoate-CoA ligase, EC 6.2.1.26
   ATP + Coenzyme A + O-Succinylbenzoate -> AMP + Diphosphate + O-Succinylbenzoyl-CoA  (cytosol)
   Genes: WP_092038915.1

79. Tyrosine lyase, EC 4.1.99.19
   S-Adenosyl-L-methionine + Nicotinamide adenine dinucleotide phosphate - reduced + L-Tyrosine -> P-Cresol + 5'-Deoxyadenosine + Dehydroglycine + H+ + L-Methionine + Nicotinamide adenine dinucleotide phosphate  (cytosol)
   Genes: WP_092035547.1

80. 5'-deoxyadenosine nuclosidase
   5'-Deoxyadenosine + H2O -> 5'-deoxyribose + Adenine  (cytosol)

81. Coproporphyrinogen oxidase (O2 required), EC 1.3.3.3
   Coproporphyrinogen III + 2 H+ + O2 -> 2 CO2 + 2 H2O + Protoporphyrinogen IX  (cytosol)
   Genes: WP_092035449.1 or WP_092035601.1

82. Protoporphyrinogen oxidase (aerobic), EC 1.3.3.4
   1.5 O2 + Protoporphyrinogen IX -> 3 H2O + Protoporphyrin  (cytosol)
   Genes: WP_092036220.1

83. Ferrochelatase, EC 4.99.1.1
   Fe2+ + Protoporphyrin -> 2 H+ + Protoheme  (cytosol)

84. Oxygen Independent coproporphyrinogen-III oxidase, EC 1.3.99.22
   2 S-Adenosyl-L-methionine + Coproporphyrinogen III -> 2 CO2 + 2 5'-Deoxyadenosine + 2 L-Methionine + Protoporphyrinogen IX  (cytosol)
   Genes: WP_092039941.1

85. Iron-sulfur cluster damage (peroxide, spontaneous)
   2 [4Fe-4S] iron-sulfur cluster + 2 H+ + Hydrogen peroxide -> 2 [3Fe-4S] damaged iron-sulfur cluster + 2 Fe3+ + 2 H2O  (cytosol)
   Genes: none (spontaneous)

86. Iron-sulfur cluster repair
   [3Fe-4S] damaged iron-sulfur cluster + Fe2+ -> [4Fe-4S] iron-sulfur cluster  (cytosol)
   Genes: WP_092035427.1 or WP_092037607.1

87. Glutamate-1-semialdehyde aminotransferase, EC 5.4.3.8
   L-Glutamate 1-semialdehyde <-> 5-Amino-4-oxopentanoate  (cytosol)
   Genes: WP_092037199.1 or WP_092037813.1 or WP_092040515.1

88. Porphobilinogen synthase, EC 4.2.1.24
   2 5-Amino-4-oxopentanoate -> H+ + 2 H2O + Porphobilinogen  (cytosol)
   Genes: WP_092037043.1

89. Hydroxymethylbilane synthase, EC 4.3.1.8
   H2O + 4 Porphobilinogen -> Hydroxymethylbilane + 4 Ammonium  (cytosol)
   Genes: WP_092037041.1

90. Uroporphyrinogen-III synthase, EC 4.2.1.75
   Hydroxymethylbilane -> H2O + Uroporphyrinogen III  (cytosol)
   Genes: WP_092037042.1

91. Uroporphyrinogen methyltransferase, EC 2.1.1.107
   2 S-Adenosyl-L-methionine + Uroporphyrinogen III -> 2 S-Adenosyl-L-homocysteine + Dihydrosirohydrochlorin + H+  (cytosol)
   Genes: WP_092037040.1 or WP_092037042.1

92. Sirohydrochlorin dehydrogenase (NAD), EC 1.3.1.76
   Dihydrosirohydrochlorin + Nicotinamide adenine dinucleotide -> H+ + Nicotinamide adenine dinucleotide - reduced + Sirohydrochlorin  (cytosol)
   Genes: WP_092037040.1

93. Sirohydrochlorin ferrochelatase, EC 4.99.1.4
   Fe2+ + Sirohydrochlorin -> 3 H+ + Siroheme  (cytosol)
   Genes: WP_092037040.1

94. Uroporphyrinogen decarboxylase (uroporphyrinogen III), EC 4.1.1.37
   4 H+ + Uroporphyrinogen III -> 4 CO2 + Coproporphyrinogen III  (cytosol)

95. Glutamyl-tRNA reductase, EC 1.2.1.70
   L-Glutamyl-tRNA(Glu) + H+ + Nicotinamide adenine dinucleotide phosphate - reduced -> L-Glutamate 1-semialdehyde + Nicotinamide adenine dinucleotide phosphate + TRNA (Glu)  (cytosol)
   Genes: WP_092037036.1

96. Glutamyl-tRNA synthetase, EC 6.1.1.24
   ATP + L-Glutamate + TRNA (Glu) -> AMP + L-Glutamyl-tRNA(Glu) + Diphosphate  (cytosol)
   Genes: WP_092035286.1

Genes: WP_092035394.1, WP_092037069.1, WP_092037933.1, WP_092038346.1, WP_092040756.1, WP_092035899.1, WP_092039619.1, WP_092035973.1, WP_092039151.1, WP_092035449.1, WP_092035601.1, WP_092039941.1, WP_092035901.1, WP_092038159.1, WP_092037064.1, WP_092035942.1, WP_092036008.1, WP_092036202.1, WP_092039133.1, WP_092035845.1, WP_092035927.1, WP_092038966.1, WP_092036612.1, WP_092038327.1, WP_092039863.1, WP_092040707.1, WP_092035344.1, WP_092041200.1, WP_092036719.1, WP_092039156.1, WP_092035768.1, WP_092036767.1, WP_092041668.1, WP_092037922.1, WP_092035847.1, WP_092037655.1, WP_092035427.1, WP_092037607.1, WP_092037987.1, WP_092040255.1, WP_092041733.1, WP_092037199.1, WP_092037813.1, WP_092040515.1, WP_092037036.1, WP_092035286.1, WP_092035525.1, WP_092035939.1, WP_092035451.1, WP_092039750.1, WP_092035500.1, WP_092037041.1, WP_092036786.1, WP_092039137.1, WP_092035408.1, WP_092035643.1, WP_092035289.1, WP_092035496.1, WP_092039282.1, WP_092039416.1, WP_092035971.1, WP_092035741.1, WP_092035850.1, WP_092036626.1, WP_092037139.1, WP_092037207.1, WP_092035292.1, WP_092038231.1, WP_092037517.1, WP_092035972.1, WP_092038141.1, WP_092036567.1, WP_092039120.1, WP_092037043.1, WP_092041356.1, WP_092036220.1, WP_092040050.1, WP_092035902.1, WP_092035900.1, WP_092035873.1, WP_092037040.1, WP_092038915.1, WP_092038897.1, WP_092035547.1, WP_092035549.1, WP_092035645.1, WP_092038184.1, WP_092036784.1, WP_092037042.1

Subsystem: Cofactor and Prosthetic Group Biosynthesis